Selenocompound metabolism - Takifugu rubripes (torafugu)
KEGG pathway tru00450
Organism: Takifugu rubripes (torafugu) (Eukaryotes > Animals > Fishes > other Teleostei)
Genes are placed on KEGG's reference pathway by orthology. The organism may not use every step.
Class: Metabolism > Metabolism of other amino acids

Reactions
* L-Selenocysteine => L-Alanine + Hydrogen selenide. L-Selenocysteine + Reduced acceptor <=> Hydrogen selenide + L-Alanine + Acceptor (R03599, EC 4.4.1.16). Catalysed by selenocysteine lyase: scly (101076922).
* Hydrogen selenide => Selenophosphoric acid. ATP + Hydrogen selenide + H2O <=> AMP + Selenophosphoric acid + Orthophosphate (R03595, EC 2.7.9.3). Catalysed by selenide, water dikinase: sephs3 (101069254), sephs1 (101071955).
* O-Phosphoseryl-tRNA(Sec) + Selenophosphoric acid => L-Selenocysteinyl-tRNA(Sec). O-Phosphoseryl-tRNA(Sec) + Selenophosphoric acid + H2O <=> L-Selenocysteinyl-tRNA(Sec) + 2 Orthophosphate (R08224, EC 2.9.1.2). Catalysed by O-phospho-L-seryl-tRNASec:L-selenocysteinyl-tRNA synthase: sepsecs (101064634).
* Selenate => Adenylyl selenate. ATP + Selenate <=> Diphosphate + Adenylyl selenate (R04929, EC 2.7.7.4). Catalysed by 3'-phosphoadenosine 5'-phosphosulfate synthase: papss1 (101064040), 101080038.
* Se-Methyl-L-selenocysteine => Methaneselenol. Se-Methyl-L-selenocysteine + H2O <=> Pyruvate + Ammonia + Methaneselenol (R09366, EC 4.4.1.1, 4.4.1.13). Catalysed by kynurenine---oxoglutarate transaminase / cysteine-S-conjugate beta-lyase / glutamine---phenylpyruvate transaminase: kyat1 (101064758), 101066451; cystathionine gamma-lyase: cth (101064271).
* Se-Methyl-L-selenocysteine => Methylselenopyruvate. Se-Methyl-L-selenocysteine + 4-Methylthio-2-oxobutanoic acid <=> Methylselenopyruvate + L-Methionine (R09373, EC 2.6.1.-). Catalysed by kynurenine---oxoglutarate transaminase / cysteine-S-conjugate beta-lyase / glutamine---phenylpyruvate transaminase: kyat1, 101066451.
* L-Selenocystathionine => Selenohomocysteine. L-Selenocystathionine + H2O <=> Selenohomocysteine + Ammonia + Pyruvate (R04941, EC 4.4.1.13). Catalysed by kynurenine---oxoglutarate transaminase / cysteine-S-conjugate beta-lyase / glutamine---phenylpyruvate transaminase: kyat1, 101066451.
* Selenohomocysteine => L-Selenomethionine. Selenohomocysteine + 5-Methyltetrahydropteroyltri-L-glutamate <=> L-Selenomethionine + Tetrahydropteroyltri-L-glutamate (R09365, EC 2.1.1.13). Catalysed by 5-methyltetrahydrofolate--homocysteine methyltransferase: mtr (101062585).
* L-Selenomethionine => Methaneselenol. L-Selenomethionine + H2O <=> Methaneselenol + Ammonia + 2-Oxobutanoate (R04770, EC 4.4.1.1). Catalysed by cystathionine gamma-lyase: cth.
* L-Selenomethionine => Selenomethionyl-tRNA(Met). ATP + L-Selenomethionine + tRNA(Met) <=> AMP + Diphosphate + Selenomethionyl-tRNA(Met) (R04773, EC 6.1.1.10). Catalysed by methionyl-tRNA synthetase: mars1 (101062044), mars2 (101073979).
* Selenite => Hydrogen selenide. Hydrogen selenide + 3 NADP+ + 3 H2O <=> Selenite + 3 NADPH + 5 H+ (R03596, EC 1.8.1.9). Catalysed by thioredoxin reductase (NADPH): txnrd2.2 (101067132), txnrd3 (101068545).
* L-Seryl-tRNA(Sec) => O-Phosphoseryl-tRNA(Sec). L-Seryl-tRNA(Sec) + ATP <=> O-Phosphoseryl-tRNA(Sec) + ADP (R08223, EC 2.7.1.164). Catalysed by O-phosphoseryl-tRNA(Sec) kinase: pstk (101079271).
* Methylselenic acid => Methaneselenol. 2 NADPH + 2 H+ + Methylselenic acid <=> 2 NADP+ + 2 H2O + Methaneselenol (R09372, EC 1.8.1.9). Catalysed by thioredoxin reductase (NADPH): txnrd2.2, txnrd3.
